One subsystem of 2710587.3 (emmamglass/ProbioticsAndWomensHealth), a genome-scale metabolic model of Pseudomonas iridis: 3 reactions and 5 genes.
The model file names no subsystems; reactions are grouped by the subsystem or pathway that their identifiers have in BiGG, VMH, KEGG or MetaCyc, so a group may be only a fragment of its pathway.
The model names genes by KEGG entries, such as rrs:RoseRS_4175. These are probably homologs, not this organism's own genes.

reaction | equation | compartment | EC | gene rule | PMID
Succinyl-CoA:citramalate CoA-transferase | S-Citramalate + Succinyl-CoA <=> L-Citramalyl-CoA + Succinate | cytosol | 2.8.3.7 | rrs:RoseRS_4175 | -
L-threo-3-Methylaspartate carboxy-aminomethylmutase | L-threo-3-Methylaspartate <=> L-Glutamate | cytosol | 5.4.99.1 | nbr:O3I_015485 or srj:SRO_1517 | -
Itaconate--CoA ligase (ADP-forming) | Itaconate + ATP + CoA <=> Itaconyl-CoA + ADP + Phosphate | cytosol | 6.2.1.5 | ppuu:PputUW4_03798 or pfn:HZ99_26250 | -

Subsystem: C5-Branched dibasic acid metabolism